A KEGG organism pathway
Organism: Rathayibacter tritici (Prokaryotes > Bacteria > Actinomycetota > Rathayibacter)
Genes are placed on KEGG's reference pathway by orthology. The organism may not use every step.
Only part of this genome's gene assignments is listed here.

## Reactions
- L-Glutamate => gamma-L-Glutamyl-L-cysteine. ATP + L-Glutamate + L-Cysteine <=> ADP + Orthophosphate + gamma-L-Glutamyl-L-cysteine (R00894, EC 6.3.2.2). Catalysed by glutamate---cysteine ligase / carboxylate-amine ligase: A6122_1497.
- Glutathione => Glutathione disulfide. Hydrogen peroxide + 2 Glutathione <=> Glutathione disulfide + 2 H2O (R00274, EC 1.11.1.9). Catalysed by glutathione peroxidase: A6122_2618.
- Glutathione => Cys-Gly + L-Glutamate. Glutathione + H2O <=> Cys-Gly + L-Glutamate (R00494, EC 3.4.19.13). Catalysed by gamma-glutamyltranspeptidase / glutathione hydrolase: A6122_2571, A6122_2840.
- Cys-Gly => Glycine + L-Cysteine. Cys-Gly + H2O <=> L-Cysteine + Glycine (R00899, EC 3.4.11.1, 3.4.11.2). Catalysed by leucyl aminopeptidase: A6122_1375; aminopeptidase N: A6122_1422.
- Glutathione + L-Amino acid => (5-L-Glutamyl)-L-amino acid + Cys-Gly. Glutathione + L-Amino acid <=> Cys-Gly + (5-L-Glutamyl)-L-amino acid (R01262, EC 2.3.2.2). Catalysed by gamma-glutamyltranspeptidase / glutathione hydrolase: A6122_2571, A6122_2840.
- R-S-Glutathione => R-S-Cysteinylglycine + L-Glutamate. R-S-Glutathione + H2O <=> R-S-Cysteinylglycine + L-Glutamate (R03916, EC 2.3.2.2). Catalysed by gamma-glutamyltranspeptidase / glutathione hydrolase: A6122_2571, A6122_2840.
- R-S-Cysteinylglycine => S-Substituted L-cysteine + Glycine. R-S-Cysteinylglycine + H2O <=> S-Substituted L-cysteine + Glycine (R04951, EC 3.4.11.1, 3.4.11.2). Catalysed by leucyl aminopeptidase: A6122_1375; aminopeptidase N: A6122_1422.
- NADP+ => NADPH. Isocitrate + NADP+ <=> 2-Oxoglutarate + CO2 + NADPH + H+ (R00267, EC 1.1.1.42). Catalysed by isocitrate dehydrogenase: A6122_0691.
- NADP+ => NADPH. 6-Phospho-D-gluconate + NADP+ <=> D-Ribulose 5-phosphate + CO2 + NADPH + H+ (R01528, EC 1.1.1.44). Catalysed by 6-phosphogluconate dehydrogenase: A6122_0809.
- NADP+ => NADPH. beta-D-Glucose 6-phosphate + NADP+ <=> D-Glucono-1,5-lactone 6-phosphate + NADPH + H+ (R02736, EC 1.1.1.363, 1.1.1.49). Catalysed by glucose-6-phosphate 1-dehydrogenase: A6122_0903, A6122_1094, A6122_1249, A6122_2892.

Name of this pathway: Glutathione metabolism - Rathayibacter tritici
KEGG pathway rtn00480
Class: Metabolism > Metabolism of other amino acids
